Predicted complex DESI1-LACC1-SPANXN5
Organism: Homo sapiens
Complex Portal accession: CPX-17206

Components:
1. SPANXN5 (Sperm protein associated with the nucleus on the X chromosome N5, UniProt Q5MJ07)
2. DESI1 (Desumoylating isopeptidase 1, UniProt Q6ICB0)
3. LACC1 (Purine nucleoside phosphorylase LACC1, UniProt Q8IV20)

hu.MAP: huMAP3_14411.1
Evidence: machine learning method evidence used in automatic assertion (ECO:0008004)